# Dyadobacter pollutisoli U1

Carbohydrate-active enzymes of this genome, by CAZy family (locus or protein name [GenBank protein]).
Taxonomy ID: 2910158
Lineage: cellular organisms; Bacteria; Pseudomonadati; FCB group; Bacteroidota/Chlorobiota group; Bacteroidota; Cytophagia; Cytophagales; Spirosomataceae; Dyadobacter
Glycoside Hydrolases (GH) in 131 proteins; GlycosylTransferases (GT) in 88 proteins; Polysaccharide Lyases (PL) in 8 proteins; Carbohydrate Esterases (CE) in 16 proteins; Carbohydrate-Binding Modules (CBM) in 35 proteins

GH1
  ON006_19230 [WAC09881.1]
GH2
  ON006_26950 [WAC11357.1]
  ON006_01780 [WAC12699.1]
  ON006_12530 [WAC14763.1]
  ON006_14090 [WAC15066.1]
  ON006_17345 [WAC09518.1]
  ON006_06975 [WAC13692.1]
GH3
  ON006_27415 [WAC11447.1]
  ON006_17875 [WAC09622.1]
GH5
  ON006_07200 [WAC13736.1]
  ON006_30400 [WAC12029.1]
  ON006_06020 [WAC13505.1]
GH9
  ON006_02230 [WAC12784.1]
  ON006_01555 [WAC12654.1]
GH10
  ON006_05975 [WAC15409.1]
GH13
  ON006_12355 [WAC14729.1]
  ON006_05120 [WAC13339.1]
  ON006_31725 [WAC12282.1]
  ON006_16330 [WAC09320.1]
  ON006_29160 [WAC11789.1]
  ON006_09245 [WAC14132.1]
  ON006_06300 [WAC13560.1]
  ON006_14590 [WAC15165.1]
GH13+GH77
  ON006_06540 (TreY) [WAC13606.1]
GH16
  ON006_30195 [WAC11988.1]
  ON006_18935 [WAC09824.1]
GH18
  ON006_07075 [WAC13712.1]
  ON006_21045 [WAC10236.1]
GH20
  ON006_05305 [WAC13374.1]
  ON006_20700 (fragment) [WAC10169.1]
  ON006_28285 [WAC11618.1]
  ON006_21600 [WAC10339.1]
  ON006_20695 (fragment) [WAC10168.1]
GH23
  ON006_20895 [WAC10207.1]
GH23+CBM50+CBM50
  ON006_28970 [WAC11753.1]
GH23+CBM50+CBM50+CBM50+CBM50+CBM50
  ON006_30950 [WAC12134.1]
GH25
  ON006_17450 [WAC09539.1]
GH26
  ON006_14430 [WAC15133.1]
GH26+GH26
  ON006_20730 [WAC10175.1]
GH28
  ON006_04290 [WAC13182.1]
  ON006_05300 [WAC13373.1]
  ON006_09105 [WAC14106.1]
GH29
  ON006_17245 [WAC09498.1]
  ON006_00995 [WAC12545.1]
  ON006_20315 [WAC10094.1]
  ON006_17230 [WAC09495.1]
GH29+CBM32+CBM32
  ON006_05995 (fragment) [WAC15410.1]
GH30
  ON006_08240 [WAC13939.1]
  ON006_12895 [WAC14834.1]
  ON006_07670 [WAC13829.1]
GH31
  ON006_20935 [WAC10215.1]
  ON006_31245 [WAC12188.1]
GH32
  ON006_07835 [WAC13858.1]
GH33
  ON006_31110 [WAC12165.1]
  ON006_03350 [WAC13001.1]
  ON006_28200 [WAC11601.1]
  ON006_08340 [WAC13958.1]
GH36
  ON006_30250 [WAC11999.1]
GH37
  ON006_17665 (TreA) [WAC09582.1]
GH39
  ON006_01140 [WAC12573.1]
GH43
  ON006_30395 [WAC12028.1]
  ON006_03410 [WAC13013.1]
  ON006_16255 [WAC09305.1]
  ON006_21440 [WAC10308.1]
  ON006_05925 [WAC13489.1]
  ON006_06715 [WAC13640.1]
GH43+CBM32
  ON006_22190 [WAC15487.1]
GH43+CBM91
  ON006_20500 [WAC10130.1]
  ON006_05960 [WAC15408.1]
  ON006_05950 [WAC13494.1]
GH44
  ON006_06025 [WAC13506.1]
GH44+CBM13
  ON006_06030 [WAC13507.1]
GH51
  ON006_14550 [WAC15157.1]
  ON006_05660 [WAC13439.1]
GH65
  ON006_31770 [WAC12290.1]
GH67
  ON006_12410 [WAC14739.1]
GH74+CBM3+CBM3
  ON006_12490 (fragment) [WAC14755.1]
GH78
  ON006_04380 [WAC13200.1]
  ON006_04390 (fragment) [WAC15401.1]
GH88
  ON006_19855 [WAC10004.1]
GH89
  ON006_06155 [WAC13532.1]
GH92
  ON006_12900 [WAC14835.1]
  ON006_19595 [WAC09952.1]
  ON006_30600 [WAC12067.1]
GH95
  ON006_08670 [WAC15422.1]
  ON006_05945 [WAC13493.1]
  ON006_14585 [WAC15164.1]
  ON006_11190 [WAC14500.1]
  ON006_12435 [WAC14744.1]
GH97
  ON006_20430 [WAC10116.1]
  ON006_11630 [WAC14588.1]
  ON006_13910 [WAC15032.1]
GH105
  ON006_31215 [WAC15530.1]
GH106
  ON006_23210 [WAC10639.1]
  ON006_12145 [WAC14688.1]
GH109
  ON006_20650 [WAC10160.1]
  ON006_06115 [WAC13524.1]
  ON006_22005 [WAC10419.1]
GH110
  ON006_01000 [WAC12546.1]
GH125
  ON006_28120 [WAC11585.1]
GH127
  ON006_13210 [WAC14896.1]
  ON006_08385 [WAC13967.1]
  ON006_19450 [WAC09924.1]
GH130
  ON006_22230 [WAC15488.1]
  ON006_21520 [WAC10323.1]
GH139
  ON006_08350 [WAC13960.1]
GH140
  ON006_18045 [WAC09654.1]
  ON006_08815 [WAC14048.1]
GH142
  ON006_08335 [WAC13957.1]
GH143
  ON006_08380 [WAC13966.1]
GH144
  ON006_28910 [WAC11742.1]
  ON006_28905 [WAC11741.1]
GH146
  ON006_28915 [WAC11743.1]
GH158
  ON006_20720 [WAC10173.1]
GH171
  ON006_13375 (fragment) [WAC14928.1]
  ON006_19545 [WAC09942.1]
GH177
  ON006_31070 [WAC15527.1]
  ON006_26595 [WAC11287.1]
GHnc
  ON006_18905 [WAC09818.1]
  ON006_25295 [WAC11039.1]
  ON006_02455 [WAC12829.1]
GT1
  ON006_11180 [WAC14498.1]
  ON006_24295 [WAC10853.1]
GT2
  ON006_10430 [WAC14352.1]
  ON006_24115 [WAC10818.1]
  ON006_30280 [WAC12005.1]
  ON006_01910 [WAC12723.1]
  ON006_18065 [WAC09658.1]
  ON006_19720 [WAC09977.1]
  ON006_25820 [WAC11141.1]
  ON006_14840 [WAC15210.1]
  ON006_06635 [WAC13624.1]
  ON006_25970 [WAC11170.1]
  ON006_07380 [WAC13771.1]
  ON006_06990 [WAC13695.1]
  ON006_29825 [WAC11916.1]
  ON006_14365 [WAC15120.1]
  ON006_06625 [WAC13622.1]
  ON006_17985 [WAC09642.1]
  ON006_25485 [WAC11074.1]
  ON006_07370 [WAC13769.1]
  ON006_31600 [WAC12257.1]
  ON006_25280 [WAC11036.1]
  ON006_25275 [WAC11035.1]
  ON006_12605 [WAC14778.1]
  ON006_01650 [WAC12673.1]
  ON006_18505 [WAC09742.1]
  ON006_26215 [WAC11217.1]
  ON006_30295 [WAC12008.1]
  ON006_06630 [WAC13623.1]
  ON006_20725 [WAC10174.1]
  ON006_07365 [WAC13768.1]
  ON006_06595 [WAC13616.1]
  ON006_06670 [WAC13631.1]
  ON006_29835 [WAC11918.1]
  ON006_14165 [WAC15080.1]
  ON006_25310 [WAC11042.1]
  ON006_19640 [WAC09961.1]
  ON006_07000 [WAC13697.1]
  ON006_18095 [WAC09664.1]
  ON006_23985 [WAC10792.1]
  ON006_07360 [WAC13767.1]
  ON006_22830 [WAC10570.1]
GT3
  ON006_24665 [WAC10927.1]
  ON006_10890 [WAC14441.1]
GT4
  ON006_23990 [WAC10793.1]
  ON006_29800 [WAC11911.1]
  ON006_30685 [WAC12082.1]
  ON006_31620 [WAC12261.1]
  ON006_07005 [WAC13698.1]
  ON006_29805 [WAC11912.1]
  ON006_26475 [WAC11264.1]
  ON006_04500 [WAC13222.1]
  ON006_29840 [WAC11919.1]
  ON006_25920 [WAC11161.1]
  ON006_16610 (BshA) [WAC09376.1]
  ON006_06615 [WAC13620.1]
  ON006_04520 [WAC13225.1]
  ON006_07010 [WAC13699.1]
  ON006_19715 [WAC09976.1]
  ON006_29810 [WAC11913.1]
  ON006_04495 [WAC13221.1]
GT5
  ON006_29425 (fragment) [WAC11841.1]
GT8
  ON006_04515 [WAC13224.1]
GT9
  ON006_14300 [WAC15107.1]
  ON006_17405 [WAC09530.1]
GT14
  ON006_06610 [WAC13619.1]
GT19
  ON006_17115 (LpxB) [WAC09473.1]
GT20
  ON006_03590 [WAC13046.1]
  ON006_09695 [WAC14215.1]
  ON006_13555 [WAC14963.1]
GT28
  ON006_23360 (MurG) [WAC10668.1]
GT30
  ON006_21640 [WAC10347.1]
GT35
  ON006_21830 (GlgP) [WAC10385.1]
GT51
  ON006_18440 [WAC09729.1]
  ON006_19840 [WAC10001.1]
  ON006_00230 [WAC12393.1]
  ON006_25670 (PbpC) [WAC11111.1]
  ON006_16270 (MtgA) [WAC09308.1]
GT119
  ON006_14310 (RodA) [WAC15109.1]
  ON006_23365 [WAC10669.1]
GTnc
  ON006_22150 [WAC10444.1]
  ON006_31615 [WAC12260.1]
  ON006_13020 [WAC14859.1]
  ON006_31605 [WAC12258.1]
  ON006_22565 [WAC10518.1]
  ON006_29865 [WAC11923.1]
  ON006_06675 [WAC13632.1]
  ON006_22515 [WAC10508.1]
PL1
  ON006_08325 [WAC13955.1]
PL9
  ON006_06085 [WAC13518.1]
PL33
  ON006_18780 [WAC09795.1]
PL37
  ON006_05290 [WAC13371.1]
PL38
  ON006_03040 [WAC12944.1]
  ON006_21210 [WAC10267.1]
PLnc
  ON006_26470 [WAC11263.1]
  ON006_01335 [WAC12612.1]
CE4
  ON006_14180 [WAC15083.1]
  ON006_14835 [WAC15209.1]
CE7
  ON006_11085 [WAC14479.1]
CE8
  ON006_09085 [WAC14102.1]
CE9
  ON006_29060 (NagA) [WAC11771.1]
  ON006_31575 (NagA) [WAC12252.1]
CE11
  ON006_20205 [WAC10073.1]
CE12
  ON006_09500 [WAC14176.1]
CE14
  ON006_04905 (Bshb1) [WAC13300.1]
CE15
  ON006_02420 [WAC12822.1]
  ON006_20540 [WAC10138.1]
  ON006_12030 [WAC14666.1]
CE19
  ON006_31850 [WAC12306.1]
CE20
  ON006_07350 [WAC13765.1]
  ON006_17325 [WAC09514.1]
CEnc
  ON006_08530 [WAC13995.1]
CBM6
  ON006_18315 [WAC15465.1]
  ON006_11645 [WAC14591.1]
  ON006_06330 [WAC13566.1]
  ON006_08540 [WAC13997.1]
  ON006_03485 [WAC13028.1]
CBM6+CBM6+CBM6+CBM6+GHnc
  ON006_29155 [WAC11788.1]
CBM35+CBM35+CBM35
  ON006_10735 [WAC14410.1]
CBM38
  ON006_15190 [WAC15278.1]
CBM48+GH13
  ON006_09250 (TreZ) [WAC14133.1]
  ON006_06810 [WAC13659.1]
  ON006_10975 (GlgX) [WAC14457.1]
  ON006_11335 (TreZ) [WAC14529.1]
  ON006_11340 (GlgX) [WAC14530.1]
  ON006_13985 (GlgB) [WAC15046.1]
CBM50
  ON006_04910 [WAC13301.1]
  ON006_14270 (LysM) [WAC15101.1]
CBM50+CBM50
  ON006_18335 [WAC09708.1]
CBM98+CBM48+GH13
  ON006_12350 [WAC14728.1]
CBM108
  ON006_14115 [WAC15070.1]
CBM108+CBM62+CBM3+CBM3
  ON006_13765 (fragment) [WAC15004.1]
CBMnc+CBMnc
  ON006_12375 [WAC14733.1]
CBMnc+CBMnc+CBMnc+CBMnc
  ON006_19235 [WAC09882.1]
CBMnc+GH78
  ON006_13060 [WAC14867.1]